# L484_016488 targets

Organism: Morus notabilis
Source: PlantRegMap
Method: promoter scan with the factor's binding motif, no further support

Genes with the motif in their promoter (223):
L484_027973 L484_027707 L484_023546 L484_011724 L484_013137 L484_017881 L484_004671 L484_010352 L484_014842 L484_015067 L484_019184 L484_026149 L484_003077 L484_005350 Probable L484_016531 L484_021778 L484_005031 L484_025050 L484_022228 L484_013680 L484_016521 L484_014203 L484_016966 L484_003852
L484_027572 L484_017540 L484_011425 L484_017963 L484_025087 L484_002050 L484_000591 L484_004009 L484_003340 L484_015047 L484_014971 L484_018608 L484_012124 L484_002564 L484_026571 L484_016648 L484_006770 L484_004536 L484_015563 L484_012316 L484_009363 L484_023364 L484_027879 L484_007840 L484_016184
L484_003649 L484_006862 L484_010284 L484_007830 L484_008953 L484_021548 L484_001351 L484_001634 L484_016441 L484_000049 L484_025823 L484_003758 L484_010073 L484_028097 L484_001657 L484_021302 L484_000558 L484_024695 L484_019233 L484_003784 L484_010439 L484_008531 L484_007831 L484_007039 L484_022037
L484_025817 L484_001656 L484_021730 L484_013448 L484_000339 L484_027035 L484_023675 L484_013029 L484_021085 L484_005509 L484_005060 L484_022550 L484_017304 L484_021981 L484_002822 L484_021257 L484_014955 L484_015976 L484_003097 L484_013803 L484_005642 L484_011761 TMV L484_020360 L484_024286
L484_024445 L484_004888 L484_006053 L484_020587 L484_015163 L484_022624 L484_011568 L484_006563 L484_007988 L484_015285 L484_012337 L484_016126 L484_020486 L484_013971 L484_001141 L484_002785 L484_025061 L484_013989 L484_000696 L484_021125 L484_013168 L484_012667 L484_014152 L484_027770 L484_015497
L484_004841 L484_028024 L484_009630 L484_017691 L484_016385 L484_009297 L484_012408 L484_007243 L484_020731 L484_024994 L484_012502 L484_007234 L484_005956 L484_004720 L484_015667 L484_018275 L484_020450 L484_002188 L484_012356 L484_022159 L484_014511 L484_017796 L484_001534 L484_005859 L484_024566
L484_021001 L484_008742 L484_003338 L484_004865 L484_026204 L484_014418 L484_027761 L484_013807 L484_008886 L484_017337 L484_018629 L484_003626 L484_027418 L484_023452 L484_016960 L484_007130 L484_009714 L484_009941 L484_022955 L484_016979 L484_021885 L484_016642 L484_024951 L484_018503 L484_017927
L484_007920 L484_013970 L484_026295 L484_010347 L484_021182 L484_011169 L484_017444 L484_020851 L484_018277 L484_025128 L484_006159 L484_006618 L484_027532 L484_005843 L484_014715 L484_020719 L484_009669 L484_022645 Uncharacterized L484_016388 L484_023348 L484_018918 L484_016540 L484_014118 L484_010730
L484_015666 L484_027034 L484_011659 L484_017286 L484_023700 L484_017413 L484_026330 L484_013716 L484_027162 L484_017426 L484_015164 L484_000091 L484_002375 L484_005148 L484_026991 L484_014245 L484_015784 L484_014436 L484_001160 L484_021152 L484_023365 L484_024432 L484_006931
